EMBL GEMs Marinobacter mobilis CGMCC 1 7059: PHAs Metabolism
Organism: Marinobacter mobilis CGMCC 1 7059
24 reactions and 2 genes.
The model file names no subsystems; reactions are grouped by the subsystem or pathway that their identifiers have in BiGG, VMH, KEGG or MetaCyc, so a group may be only a fragment of its pathway.

1. 3 Hydroxyacyl ACPCoA Transacylase (3HAACOAT100)
   (R)-3-Hydroxydecanoyl-[acyl-carrier protein] + CoA <=> Acyl carrier protein + (R)-Hydroxydecanoyl-CoA  (cytosol)

2. 3 Hydroxyacyl ACPCoA Transacylase (3HAACOAT120)
   (R)-3-Hydroxydodecanoyl-[acyl-carrier protein] + CoA <=> Acyl carrier protein + (R)-3-Hydroxydodecanoyl-CoA  (cytosol)

3. 3 Hydroxyacyl ACPCoA Transacylase (3HAACOAT140)
   (R)-3-Hydroxytetradecanoyl-[acyl-carrier protein] + CoA <=> Acyl carrier protein + (R)-3-hydroxytetradecanoyl-coa  (cytosol)

4. 3 Hydroxyacyl ACPCoA Transacylase (3HAACOAT60)
   (R)-3-Hydroxyhexanoyl-[acyl-carrier protein] + CoA <=> Acyl carrier protein + (R)-Hydroxyhexanoyl-CoA  (cytosol)

5. 3 Hydroxyacyl ACPCoA Transacylase (3HAACOAT80)
   (R)-3-Hydroxyoctanoyl-[acyl-carrier protein] + CoA <=> Acyl carrier protein + (R)-Hydroxyoctanoyl-CoA  (cytosol)

6. PHAPC80
   (R)-Hydroxyoctanoyl-CoA + Medium-chain length Polyhydroxyalkanoate growing. => CoA + C8:0-Medium-chain length Polyhydroxyalkanoate.  (cytosol)
   Genes: WP_091816306.1

7. DPHAPC80
   CoA + C8:0-Medium-chain length Polyhydroxyalkanoate. => (R)-Hydroxyoctanoyl-CoA + Medium-chain length Polyhydroxyalkanoate growing.  (cytosol)

8. 3R  3 Hydroxyacyl CoANADP oxidoreductase (RHACOAR80), EC 1.1.1.36
   3-Oxooctanoyl-CoA + H+ + NADPH <=> NADP+ + (R)-Hydroxyoctanoyl-CoA  (cytosol)
   Genes: WP_091813760.1

9. PHAPC100
   (R)-Hydroxydecanoyl-CoA + Medium-chain length Polyhydroxyalkanoate growing. => CoA + C10:0-Medium-chain length Polyhydroxyalkanoate.  (cytosol)
   Genes: WP_091816306.1

10. DPHAPC100
   CoA + C10:0-Medium-chain length Polyhydroxyalkanoate. => (R)-Hydroxydecanoyl-CoA + Medium-chain length Polyhydroxyalkanoate growing.  (cytosol)

11. 3R  3 Hydroxyacyl CoANADP oxidoreductase (RHACOAR100), EC 1.1.1.36
   3-Oxodecanoyl-CoA + H+ + NADPH <=> NADP+ + (R)-Hydroxydecanoyl-CoA  (cytosol)
   Genes: WP_091813760.1

12. PHAPC120
   (R)-3-Hydroxydodecanoyl-CoA + Medium-chain length Polyhydroxyalkanoate growing. => CoA + C12:0-Medium-chain length Polyhydroxyalkanoate.  (cytosol)
   Genes: WP_091816306.1

13. DPHAPC120
   CoA + C12:0-Medium-chain length Polyhydroxyalkanoate. => (R)-3-Hydroxydodecanoyl-CoA + Medium-chain length Polyhydroxyalkanoate growing.  (cytosol)

14. R  Hydroxyacyl CoANADP oxidoreductase (RHACOAR120)
   3-Oxododecanoyl-CoA + H+ + NADPH <=> NADP+ + (R)-3-Hydroxydodecanoyl-CoA  (cytosol)
   Genes: WP_091813760.1

15. PHAPC121
   (R)-Hydroxydodecanoyl-5-en-CoA + Medium-chain length Polyhydroxyalkanoate growing. => CoA + C12:1-Medium-chain length Polyhydroxyalkanoate.  (cytosol)
   Genes: WP_091816306.1

16. DPHAPC121
   CoA + C12:1-Medium-chain length Polyhydroxyalkanoate. => (R)-Hydroxydodecanoyl-5-en-CoA + Medium-chain length Polyhydroxyalkanoate growing.  (cytosol)

17. PHAPC140
   (R)-3-hydroxytetradecanoyl-coa + Medium-chain length Polyhydroxyalkanoate growing. => CoA + C14:0-Medium-chain length Polyhydroxyalkanoate.  (cytosol)
   Genes: WP_091816306.1

18. DPHAPC140
   CoA + C14:0-Medium-chain length Polyhydroxyalkanoate. => (R)-3-hydroxytetradecanoyl-coa + Medium-chain length Polyhydroxyalkanoate growing.  (cytosol)

19. 3R  3 Hydroxyacyl CoANADP oxidoreductase (RHACOAR140), EC 1.1.1.36
   3-Oxotetradecanoyl-CoA + H+ + NADPH <=> NADP+ + (R)-3-hydroxytetradecanoyl-coa  (cytosol)
   Genes: WP_091813760.1

20. PHAPC141
   (R)-3-hydroxy-cis-myristol-7-eoyl-CoA + Medium-chain length Polyhydroxyalkanoate growing. => CoA + C14:1-Medium-chain length Polyhydroxyalkanoate.  (cytosol)
   Genes: WP_091816306.1

21. DPHAPC141
   CoA + C14:1-Medium-chain length Polyhydroxyalkanoate. => (R)-3-hydroxy-cis-myristol-7-eoyl-CoA + Medium-chain length Polyhydroxyalkanoate growing.  (cytosol)

22. PHAPC60
   (R)-Hydroxyhexanoyl-CoA + Medium-chain length Polyhydroxyalkanoate growing. => CoA + C6:0-Medium-chain length Polyhydroxyalkanoate  (cytosol)
   Genes: WP_091816306.1

23. DPHAPC60
   CoA + C6:0-Medium-chain length Polyhydroxyalkanoate => (R)-Hydroxyhexanoyl-CoA + Medium-chain length Polyhydroxyalkanoate growing.  (cytosol)

24. 3R  3 Hydroxyacyl CoANADP oxidoreductase (RHACOAR60), EC 1.1.1.36
   3-Oxohexanoyl-CoA + H+ + NADPH <=> NADP+ + (R)-Hydroxyhexanoyl-CoA  (cytosol)
   Genes: WP_091813760.1

Genes: WP_091816306.1, WP_091813760.1